NF-kappa B signaling pathway - Mesocricetus auratus (golden hamster)
KEGG pathway maua04064
Organism: Mesocricetus auratus (golden hamster) (Eukaryotes > Animals > Mammals > Rodents)
The steps and any description are KEGG's general ones. This genome's genes are matched to them by orthology.
Class: Environmental Information Processing > Signal transduction

[Interactions and regulation (reference wiring, genes placed by orthology)]
* 101833852 [ZAP70] activates Lat by phosphorylation.
* Lat activates Plcg1.
* Prkcq activates Card10/Card11/Card14 by phosphorylation.
* Il1b activates Il1r1.
* Il1r1 activates the complex of Irak1/Irak4 + Myd88 + Traf6.
* The complex of Irak1/Irak4 + Myd88 + Traf6 activates the complex of Tab1/Tab2/Tab3 + Map3k7.
* Syk activates Btk by phosphorylation.
* The complex of Btk + Blnk activates Plcg2.
* Prkcb activates Card10/Card11/Card14 by phosphorylation.
* Tnf activates Tnfrsf1a.
* Tnfrsf1a activates the complex of Traf2/Traf5 + Ripk1 + Tradd.
* The complex of Traf2/Traf5 + Ripk1 + Tradd activates the complex of Tab1/Tab2/Tab3 + Map3k7.
* Eda activates Edar.
* Edar binds Edaradd.
* Edaradd binds Traf6.
* Traf6 activates the complex of Tab1/Tab2/Tab3 + Map3k7.
* Eda activates Eda2r.
* Eda2r binds the complex of Traf3 + Traf6.
* The complex of Traf3 + Traf6 activates the complex of Tab1/Tab2/Tab3 + Map3k7.
* Birc2/110339912 [BIRC2_3] ubiquitinates Ripk1.
* Cyld inhibits Traf6.
* Map3k7 activates Ikbkb by phosphorylation.
* Ikbkb phosphorylates Nfkbia.
* Nfkbia dissociates from the complex of Nfkb1 + Rela.
* The complex of Nfkb1 + Rela induces expression of Birc2/110339912 [BIRC2_3], Xiap, Bcl2l1, Bcl2, Gadd45b/Gadd45g/Gadd45a, Traf1/Traf2, Bcl2a1, Nfkb2, Il1b, Tnf, Tnfaip3, Nfkbia, Ptgs2, 101831947 [CCL4], 101827575 [CXCL1_2_3]/101834882 [CXCL1_2_3]/121140874 [CXCL1_2_3] and Vcam1.
* Nfkb1 induces expression of Cflar.
* Cd14 activates Tlr4.
* Tlr4 activates the complex of Tirap + Myd88 and the complex of Ticam2 + Ticam1.
* The complex of Ticam2 + Ticam1 activates the complex of Ripk1 + Traf6.
* The complex of Ripk1 + Traf6 activates the complex of Tab1/Tab2/Tab3 + Map3k7.
* The complex of Tirap + Myd88 activates the complex of Irak1/Irak4 + Traf6.
* The complex of Irak1/Irak4 + Traf6 activates the complex of Tab1/Tab2/Tab3 + Map3k7.
* Trim25/101823174 [TRIM25] ubiquitinates Rigi.
* Rigi activates Traf2/Traf6.
* Traf2/Traf6 activates the complex of Tab1/Tab2/Tab3 + Map3k7.
* Ppp1r13l inhibits Rela.
* Cd40lg activates Cd40.
* Cd40 binds Traf6 and the complex of Traf2 + Traf3.
* The complex of Traf2 + Traf3 activates Map3k14.
* Map3k14 activates Chuk by phosphorylation.
* Chuk activates Nfkb2 by phosphorylation.
* Birc2/110339912 [BIRC2_3] ubiquitinates Traf3.
* Csnk2a1 group (Csnk2a1, Csnk2a2, Csnk2b, 121136945 [CSNK2A]) phosphorylates Nfkbia.
* Nfkbia dissociates from the complex of Nfkb1 + Rela.
* The complex of Nfkb1 + Rela induces expression of Bcl2l1 and Bcl2a1.
* Nfkbia dissociates from the complex of Nfkb1 + Rela.
* The complex of Nfkb1 + Rela induces expression of Plau and Bcl2l1.
* Tnfsf11 activates Tnfrsf11a.
* Tnfrsf11a binds the complex of Traf6 + Traf2.
* The complex of Traf6 + Traf2 activates Map3k14 and the complex of Tab1/Tab2/Tab3 + Map3k7.
* The complex of Lta + Ltb activates Ltbr.
* Ltbr binds the complex of Traf2 + Traf5 and the complex of Traf2 + Traf3.
* The complex of Traf2 + Traf5 activates Map3k14.
* Map3k14 activates the complex of Tab1/Tab2/Tab3 + Map3k7.
* The complex of Traf2 + Traf3 activates Map3k14.
* Tnfsf14 activates Ltbr.
* Tnfsf13b activates Tnfrsf13c.
* Tnfrsf13c binds the complex of Traf2 + Traf3.
* The complex of Traf2 + Traf3 activates Map3k14 and Btk.
* Btk activates the complex of Ikbkg + Chuk + Ikbkb.
* Eda2r binds the complex of Traf3 + Traf6.
* The complex of Traf3 + Traf6 activates Map3k14.
* The complex of Relb + Nfkb2 induces expression of Ccl19, Ccl21, Cxcl12, Tnfsf13b and Icam1.

[Genes]
* Plcg1 (101824564): LOW QUALITY PROTEIN: 1-phosphatidylinositol 4,5-bisphosphate phosphodiesterase gamma-1 [K01116; EC 3.1.4.11]
* Plau (101830372): urokinase-type plasminogen activator [K01348; EC 3.4.21.73]
* Bcl2 (101833785): apoptosis regulator Bcl-2 [K02161]
* Bcl2a1 (101827994): bcl-2-related protein A1 [K02162]
* Nfkb1 (101839499): nuclear factor NF-kappa-B p105 subunit isoform X1 [K02580]
* Ripk1 (101835042): receptor-interacting serine/threonine-protein kinase 1 isoform X1 [K02861; EC 2.7.11.1]
* Csnk2a1 (101826793): LOW QUALITY PROTEIN: casein kinase II subunit alpha [K03097; EC 2.7.11.1]
* Csnk2a2 (101842272): casein kinase II subunit alpha' isoform X1 [K03097; EC 2.7.11.1]
* 121136945: casein kinase II subunit alpha'-like isoform X1 [K03097; EC 2.7.11.1]
* Csnk2b (101824764): casein kinase II subunit beta isoform X2 [K03115]
* Tnf (101843732): tumor necrosis factor [K03156]
* Ltb (101844172): lymphotoxin-beta [K03157]
* Tnfrsf1a (101840696): tumor necrosis factor receptor superfamily member 1A [K03158]
* Ltbr (101840140): lymphotoxin beta receptor TNFR superfamily member 3 [K03159]
* Cd40 (101822705): tumor necrosis factor receptor superfamily member 5 isoform X2 [K03160]
* Cd40lg (101834854): CD40 ligand [K03161]
* Tradd (101844833): tumor necrosis factor receptor type 1-associated DEATH domain protein [K03171]
* Traf1 (101825347): TNF receptor-associated factor 1 [K03172]
* Traf2 (101823322): TNF receptor-associated factor 2 isoform X3 [K03173; EC 2.3.2.27]
* Traf3 (101831388): TNF receptor-associated factor 3 isoform X1 [K03174]
* Traf6 (101830563): TNF receptor-associated factor 6 [K03175; EC 2.3.2.27]
* Il1r1 (101823176): interleukin-1 receptor type 1 isoform X1 [K04386]
* Cd14 (101839548): monocyte differentiation antigen CD14 [K04391]
* Gadd45b (101825262): growth arrest and DNA damage-inducible protein GADD45 beta [K04402]
* Gadd45g (101831283): growth arrest and DNA damage-inducible protein GADD45 gamma [K04402]
* Gadd45a (101834560): LOW QUALITY PROTEIN: growth arrest and DNA damage-inducible protein GADD45 alpha [K04402]
* Tab1 (101832517): TGF-beta-activated kinase 1 and MAP3K7-binding protein 1 [K04403]
* Tab2 (101844616): TGF-beta-activated kinase 1 and MAP3K7-binding protein 2 isoform X1 [K04404]
* Map3k7 (101822685): mitogen-activated protein kinase kinase kinase 7 isoform X1 [K04427; EC 2.7.11.25]
* Map3k14 (101825130): mitogen-activated protein kinase kinase kinase 14 [K04466; EC 2.7.11.25]
* Chuk (101837015): inhibitor of nuclear factor kappa-B kinase subunit alpha isoform X1 [K04467; EC 2.7.11.10]
* Nfkb2 (101825354): LOW QUALITY PROTEIN: nuclear factor NF-kappa-B p100 subunit [K04469]
* Il1b (101839008): interleukin-1 beta [K04519]
* Bcl2l1 (101834682): bcl-2-like protein 1 [K04570]
* Cflar (101825734): CASP8 and FADD-like apoptosis regulator isoform X1 [K04724]
* Xiap (101824803): E3 ubiquitin-protein ligase XIAP [K04725; EC 2.3.2.27]
* Atm (101838396): serine-protein kinase ATM [K04728; EC 2.7.11.1]
* Myd88 (101828578): myeloid differentiation primary response protein MyD88 [K04729]
* Irak1 (101830300): interleukin-1 receptor-associated kinase 1 isoform X4 [K04730; EC 2.7.11.1]
* Irak4 (101824326): interleukin-1 receptor-associated kinase 4 [K04733; EC 2.7.11.1]
* Nfkbia (101835014): NF-kappa-B inhibitor alpha [K04734]
* Rela (101831177): transcription factor p65 isoform X1 [K04735]
* Tnfrsf11a (101836476): tumor necrosis factor receptor superfamily member 11A [K05147]
* Tnfrsf13c (101843381): tumor necrosis factor receptor superfamily member 13C isoform X1 [K05151]
* Edar (101825919): tumor necrosis factor receptor superfamily member EDAR [K05162]
* Eda2r (101838515): tumor necrosis factor receptor superfamily member 27 [K05163]
* Lbp (101826995): lipopolysaccharide-binding protein [K05399]
* Ly96 (101836262): LOW QUALITY PROTEIN: lymphocyte antigen 96 [K05400]
* Tirap (101839883): toll/interleukin-1 receptor domain-containing adapter protein isoform X2 [K05403]
* Ticam2 (101833053): TIR domain-containing adapter molecule 2 [K05409]
* Lta (101843451): lymphotoxin-alpha [K05468]
* Tnfsf11 (101827402): tumor necrosis factor ligand superfamily member 11 [K05473]
* Tnfsf13b (101839310): tumor necrosis factor ligand superfamily member 13B isoform X2 [K05476]
* Tnfsf14 (101824990): tumor necrosis factor ligand superfamily member 14 [K05477]
* Eda (101840481): ectodysplasin-A isoform X1 [K05480]
* 101827575: C-X-C motif chemokine 2-like [K05505]
* 101834882: C-X-C motif chemokine 2 [K05505]
* 121140874: growth-regulated alpha protein [K05505]
* Ccl19 (101836222): C-C motif chemokine 19 isoform X2 [K05512]
* Ticam1 (101834348): TIR domain-containing adapter molecule 1 [K05842]
* Lyn (101823786): tyrosine-protein kinase Lyn isoform X1 [K05854; EC 2.7.10.2]
* Syk (101830753): tyrosine-protein kinase SYK isoform X1 [K05855; EC 2.7.10.2]
* Lck (101837225): tyrosine-protein kinase Lck [K05856; EC 2.7.10.2]
* Plcg2 (101831758): 1-phosphatidylinositol 4,5-bisphosphate phosphodiesterase gamma-2 [K05859; EC 3.1.4.11]
* Icam1 (101843694): intercellular adhesion molecule 1 isoform X2 [K06490]
* Vcam1 (101830979): vascular cell adhesion protein 1 [K06527]
* Ikbkb (101834429): inhibitor of nuclear factor kappa-B kinase subunit beta isoform X2 [K07209; EC 2.7.11.10]
* Ikbkg (101824046): NF-kappa-B essential modulator isoform X1 [K07210]
* 101833852: tyrosine-protein kinase ZAP-70 isoform X1 [K07360; EC 2.7.10.2]
* Lat (101825439): linker for activation of T-cells family member 1 isoform X1 [K07362]
* Card11 (101824194): caspase recruitment domain-containing protein 11 [K07367]
* Bcl10 (101844056): B-cell lymphoma/leukemia 10 [K07368]
* Malt1 (101833071): mucosa-associated lymphoid tissue lymphoma translocation protein 1 isoform X1 [K07369; EC 3.4.22.-]
* Btk (101840648): tyrosine-protein kinase BTK [K07370; EC 2.7.10.2]
* Blnk (101827713): B-cell linker protein [K07371]
* Cyld (101837449): LOW QUALITY PROTEIN: ubiquitin carboxyl-terminal hydrolase CYLD [K08601; EC 3.4.19.12]
* Relb (101824757): transcription factor RelB isoform X1 [K09253]
* Traf5 (101838615): LOW QUALITY PROTEIN: TNF receptor-associated factor 5 [K09849]
* Cxcl12 (101838717): stromal cell-derived factor 1 isoform X1 [K10031]
* Pidd1 (101835979): leucine-rich repeats and death domain-containing protein [K10130]
* Tlr4 (101824088): toll-like receptor 4 [K10160]
* Ube2i (101843247): SUMO-conjugating enzyme UBC9 [K10577]
* 101823174: E3 ubiquitin/ISG15 ligase TRIM25-like [K10652; EC 2.3.2.27]
* Trim25 (101836813): LOW QUALITY PROTEIN: E3 ubiquitin/ISG15 ligase TRIM25 [K10652; EC 2.3.2.27]
* Tnfaip3 (101834866): tumor necrosis factor alpha-induced protein 3 isoform X1 [K11859; EC 3.4.19.12]
* Ptgs2 (101823908): prostaglandin G/H synthase 2 [K11987; EC 1.14.99.1]
* Rigi (101838597): antiviral innate immune response receptor RIG-I [K12646; EC 5.6.2.6]
* Tab3 (101826555): TAK1-binding protein 3 [K12793]
* 101831947: C-C motif chemokine 4 [K12964]
* Birc2 (101835694): baculoviral IAP repeat-containing protein 2 [K16060]
* 110339912: baculoviral IAP repeat-containing protein 3 isoform X1 [K16060]
* Ccl21 (101838509): C-C motif chemokine 21 [K16062]
* Pias4 (101844765): E3 SUMO-protein ligase PIAS4 isoform X2 [K16065; EC 2.3.2.27]
* Erc1 (101832948): ELKS/Rab6-interacting/CAST family member 1 isoform X1 [K16072]
* Prkcq (101836283): protein kinase C theta type isoform X1 [K18052; EC 2.7.11.13]
* Prkcb (101824743): protein kinase C beta type isoform X1 [K19662; EC 2.7.11.13]
* Card10 (101832249): caspase recruitment domain-containing protein 10 [K20912]
* Card14 (101841536): caspase recruitment domain-containing protein 14 [K20913]
* Edaradd (101829165): ectodysplasin-A receptor-associated adapter protein [K23324]
* Parp1 (101834204): poly [ADP-ribose] polymerase 1 [K24070; EC 2.4.2.30]
* Ppp1r13l (101823699): RelA-associated inhibitor [K27356]
